Organism: Chara braunii
Source: MapMan bin assignment (PLAZA 5.0)

Genes assigned to this bin (1):
- CBR_g37169

MapMan bin: Amino acid metabolism > biosynthesis > shikimate family > tryptophan > phosphoribosyanthranilate isomerase
Identifier: 4.1.5.3.3
Parent bin: Amino acid metabolism > biosynthesis > shikimate family > tryptophan
